A KEGG organism pathway
Organism: Congregibacter variabilis (Prokaryotes > Bacteria > other Gammaproteobacteria > Congregibacter)
The steps and any description are KEGG's general ones. This genome's genes are matched to them by orthology.

[Reaction sequence 1]
1) Choline => Betaine aldehyde. Choline + Acceptor <=> Betaine aldehyde + Reduced acceptor (R01025, EC 1.1.99.1). Catalysed by choline dehydrogenase: betA (R0135_04995).
2) Betaine aldehyde => Betaine. Betaine aldehyde + NAD+ + H2O <=> Betaine + NADH + 2 H+ (R02565, EC 1.2.1.8). Catalysed by betaine-aldehyde dehydrogenase: betB (R0135_04990). Alternatively: Betaine aldehyde + NADP+ + H2O <=> Betaine + NADPH + 2 H+ (R02566, EC 1.2.1.8). Catalysed by betaine-aldehyde dehydrogenase: betB.

[Reaction sequence 2 (genes listed for only part of it)]
1) Tetrahydrofolate <=> 5,10-Methylenetetrahydrofolate. 5,10-Methylenetetrahydrofolate + Glycine + H2O <=> Tetrahydrofolate + L-Serine (R00945, EC 2.1.2.1). Catalysed by glycine hydroxymethyltransferase: glyA (R0135_15430).
2) 5,10-Methylenetetrahydrofolate <=> 5,10-Methenyltetrahydrofolate. 5,10-Methylenetetrahydrofolate + NADP+ <=> 5,10-Methenyltetrahydrofolate + NADPH (R01220, EC 1.5.1.5). Catalysed by methylenetetrahydrofolate dehydrogenase (NADP+) / methenyltetrahydrofolate cyclohydrolase: folD (R0135_04840).
3) 5,10-Methenyltetrahydrofolate <=> 10-Formyltetrahydrofolate. 5,10-Methenyltetrahydrofolate + H2O <=> 10-Formyltetrahydrofolate + H+ (R01655, EC 3.5.4.9). Catalysed by methylenetetrahydrofolate dehydrogenase (NADP+) / methenyltetrahydrofolate cyclohydrolase: folD.
4) 10-Formyltetrahydrofolate <=> Tetrahydrofolate. Reaction R00943. No gene is listed for this step.

[Reaction sequence 3 (genes listed for only part of it)]
1) L-Methionine => S-Adenosyl-L-methionine. Orthophosphate + Diphosphate + S-Adenosyl-L-methionine <=> ATP + L-Methionine + H2O (R00177, EC 2.5.1.6). Catalysed by S-adenosylmethionine synthetase: metK (R0135_11315).
2) S-Adenosyl-L-methionine => S-Adenosyl-L-homocysteine. S-Adenosyl-L-methionine + DNA cytosine <=> S-Adenosyl-L-homocysteine + 5-Methylcytosine in DNA (R04858, EC 2.1.1.37). Catalysed by DNA (cytosine-5)-methyltransferase 1: R0135_14175.
3) S-Adenosyl-L-homocysteine => L-Homocysteine. S-Adenosyl-L-homocysteine + H2O <=> Adenosine + L-Homocysteine (R00192, EC 3.13.2.1). Catalysed by adenosylhomocysteinase: ahcY (R0135_11320).
4) L-Serine + L-Homocysteine => L-Cystathionine. Reaction R01290. No gene is listed for this step.

[Further reactions]
5-Methyltetrahydrofolate <=> Tetrahydrofolate. 5-Methyltetrahydrofolate + L-Homocysteine <=> Tetrahydrofolate + L-Methionine (R00946, EC 2.1.1.13). Catalysed by 5-methyltetrahydrofolate--homocysteine methyltransferase: metH (R0135_02980).
Tetrahydrofolate <=> 5,10-Methylenetetrahydrofolate. [Protein]-S8-aminomethyldihydrolipoyllysine + Tetrahydrofolate <=> Dihydrolipoylprotein + 5,10-Methylenetetrahydrofolate + Ammonia (R04125, EC 2.1.2.10). Catalysed by glycine cleavage system T protein (aminomethyltransferase): gcvT (R0135_12905).
5,10-Methylenetetrahydrofolate <=> Dihydrofolate. dUMP + 5,10-Methylenetetrahydrofolate <=> Dihydrofolate + dTMP (R02101, EC 2.1.1.45). Catalysed by thymidylate synthase: R0135_11150.
Dihydrofolate <=> Tetrahydrofolate. Tetrahydrofolate + NAD+ <=> Dihydrofolate + NADH + H+ (R00936, EC 1.5.1.3). Catalysed by dihydrofolate reductase: R0135_11145.
Dihydrofolate <=> Tetrahydrofolate. Tetrahydrofolate + NADP+ <=> Dihydrofolate + NADPH + H+ (R00939, EC 1.5.1.3). Catalysed by dihydrofolate reductase: R0135_11145.
5,10-Methylenetetrahydrofolate => 5-Methyltetrahydrofolate. 5-Methyltetrahydrofolate + NAD+ <=> 5,10-Methylenetetrahydrofolate + NADH + H+ (R07168, EC 1.5.1.54). Catalysed by methylenetetrahydrofolate reductase (NADH): metF (R0135_11325).
5,10-Methenyltetrahydrofolate => Folinic acid. Folinic acid <=> 5,10-Methenyltetrahydrofolate + H2O (R02300, EC 2.1.2.10). Catalysed by glycine cleavage system T protein (aminomethyltransferase): gcvT.
Folinic acid => 5,10-Methenyltetrahydrofolate. ATP + Folinic acid + H+ <=> ADP + Orthophosphate + 5,10-Methenyltetrahydrofolate (R02301, EC 6.3.3.2). Catalysed by 5-formyltetrahydrofolate cyclo-ligase: R0135_11220.
5,10-Methenyltetrahydrofolate => Tetrahydrofolate. 5'-Phosphoribosylglycinamide + 5,10-Methenyltetrahydrofolate + H2O <=> 5'-Phosphoribosyl-N-formylglycinamide + Tetrahydrofolate (R04326, EC 2.1.2.2). Catalysed by phosphoribosylglycinamide formyltransferase 1: purN (R0135_17415).
10-Formyltetrahydrofolate => Tetrahydrofolate. 10-Formyltetrahydrofolate + H2O <=> Formate + Tetrahydrofolate (R00944, EC 3.5.1.10). Catalysed by formyltetrahydrofolate deformylase: purU (R0135_04845).
10-Formyltetrahydrofolate <=> Tetrahydrofolate. 10-Formyltetrahydrofolate + 5'-Phosphoribosylglycinamide <=> Tetrahydrofolate + 5'-Phosphoribosyl-N-formylglycinamide (R04325, EC 2.1.2.2). Catalysed by phosphoribosylglycinamide formyltransferase 1: purN.
10-Formyltetrahydrofolate <=> Tetrahydrofolate. 10-Formyltetrahydrofolate + 1-(5'-Phosphoribosyl)-5-amino-4-imidazolecarboxamide <=> Tetrahydrofolate + 1-(5'-Phosphoribosyl)-5-formamido-4-imidazolecarboxamide (R04560, EC 2.1.2.3). Catalysed by phosphoribosylaminoimidazolecarboxamide formyltransferase / IMP cyclohydrolase: purH (R0135_14560).
Folate => Tetrahydrofolate. Tetrahydrofolate + 2 NAD+ <=> Folate + 2 NADH + 2 H+ (R00937, EC 1.5.1.3). Catalysed by dihydrofolate reductase: R0135_11145.
Folate => Tetrahydrofolate. Tetrahydrofolate + 2 NADP+ <=> Folate + 2 NADPH + 2 H+ (R00940, EC 1.5.1.3). Catalysed by dihydrofolate reductase: R0135_11145.
Folate <=> Dihydrofolate. Dihydrofolate + NAD+ <=> Folate + NADH + H+ (R02235, EC 1.5.1.3). Catalysed by dihydrofolate reductase: R0135_11145.
Folate <=> Dihydrofolate. Dihydrofolate + NADP+ <=> Folate + NADPH + H+ (R02236, EC 1.5.1.3). Catalysed by dihydrofolate reductase: R0135_11145.

[Other genes on the map]
gcvP (R0135_00165): (GenBank) aminomethyl-transferring glycine dehydrogenase [K00281; EC 1.4.4.2]
lpdA (R0135_02270): (GenBank) dihydrolipoyl dehydrogenase [K00382; EC 1.8.1.4]
gcvH (R0135_11180): (GenBank) glycine cleavage system protein GcvH [K02437]

This pathway is One carbon pool by folate - Congregibacter variabilis.
KEGG pathway cvb00670
Class: Metabolism > Metabolism of cofactors and vitamins

[Modules complete in this genome]
Tetrahydrofolate biosynthesis, GTP => THF (M00126)
Betaine biosynthesis, choline => betaine (M00555)
Glycine cleavage system (M00621)
